Organism: Natrinema limicola JCM 13563. Proteins placed by automatic annotation (unreviewed entries).

Sub-pathway: D-ribose 5-phosphate from D-ribulose 5-phosphate (non-oxidative stage)
Step 1 of 1: ribose-5-phosphate isomerase (EC 5.3.1.6). Genes: rpiA (C476_12521, M0CBJ9)
  aldehydo-D-ribose 5-phosphate = D-ribulose 5-phosphate [RHEA:14657]

Sub-pathway: D-ribulose 5-phosphate from D-glucose 6-phosphate (oxidative stage)
Step 1 of 3: glucose-6-phosphate dehydrogenase [NAD(P)(+)] (EC 1.1.1.363). Genes: C476_01415 (M0CUG2)
  D-glucose 6-phosphate + NAD(+) = 6-phospho-D-glucono-1,5-lactone + NADH + H(+) [RHEA:38215]

Not placed at a step:
Member: phosphogluconate dehydrogenase (NAD(+)-dependent, decarboxylating) (EC 1.1.1.343). Genes: C476_06907 (M0CHP2)
  6-phospho-D-gluconate + NAD(+) = D-ribulose 5-phosphate + CO2 + NADH [RHEA:33023]

Pathway: pentose phosphate pathway (carbohydrate degradation) in Natrinema limicola JCM 13563.
